One subsystem of AGORA2 Bacillus amyloliquefaciens subsp amyloliquefaciens DC 12, a genome-scale metabolic model of Bacillus amyloliquefaciens subsp amyloliquefaciens DC 12, version 2.01: 5 reactions and 12 genes.

reaction | equation | compartment | EC | gene rule | PMID
FMN-dependent monooxygenase taurine | Reduced FMN + O2 + Taurine => Aminoacetaldehyde + FMN + H2O + H+ + Sulfite | cytosol | - | g.207940.CDS.442 | -
sulfite reductase (NADPH2) | 3 H2O + Hydrogen sulfide + 3 NADP+ <=> 5 H+ + 3 NADPH + Sulfite | cytosol | 1.8.2.2 | g.207940.CDS.3113 and g.207940.CDS.3645 | -
Thiosulfate thiol sulfurtransferase | 2 Reduced glutathione + thiosulfate(2-) <=> Oxidized glutathione + Hydrogen sulfide + Sulfite | cytosol | - | g.207940.CDS.2844 or g.207940.CDS.3705 or g.207940.CDS.982 or g.207940.CDS.1021 | -
AMP,sulfite:thioredoxin-disulfide oxidoreductase(adenosine-5-phosphosulfate-forming) | H2O + Phosphoadenosine phosphosulfate + Reduced thioredoxin => AMP + 2 H+ + phosphate + Sulfite + Oxidized thioredoxin | cytosol | 1.8.4.10 | g.207940.CDS.356 and g.207940.CDS.356 | -
Thioredoxin reductase (EC 1.8.1.9) | H+ + NADPH + Oxidized thioredoxin <=> NADP+ + Reduced thioredoxin | cytosol | 1.8.1.9 | g.207940.CDS.3547 or g.207940.CDS.1693 or g.207940.CDS.2537 or g.207940.CDS.4048 | -

Subsystem: Sulfur metabolism